Organism: Streptomyces uncialis. Proteins placed by automatic annotation (unreviewed entries).

Member: thymidylate synthase (EC 2.1.1.45). Genes: thyA (AB852_18960, A0A1Q4V6R3)
  dUMP + (6R)-5,10-methylene-5,6,7,8-tetrahydrofolate = 7,8-dihydrofolate + dTMP [RHEA:12104]
Member: thymidylate synthase (FAD) (EC 2.1.1.148). Genes: thyX (AB852_29785, A0A1Q4V1G1), thyX (AB852_00805, A0A1Q4VC46)
  dUMP + (6R)-5,10-methylene-5,6,7,8-tetrahydrofolate + NADPH + H(+) = dTMP + (6S)-5,6,7,8-tetrahydrofolate + NADP(+) [RHEA:29043]

Pathway: dTTP biosynthesis (pyrimidine metabolism) in Streptomyces uncialis.
